FAD biosynthesis in Paenirhodobacter hankyongi

Class: Cofactor biosynthesis. Proteins placed by automatic annotation (unreviewed entries).

Sub-pathway: FAD from FMN
Step 1 of 1: FAD synthase (EC 2.7.7.2); riboflavin kinase (EC 2.7.1.26). Genes: DYS74_00910 (A0A421BX44)
  FMN + ATP + H(+) = FAD + diphosphate [RHEA:17237]
  riboflavin + ATP = FMN + ADP + H(+) [RHEA:14357]
